Pathway: Glycosylphosphatidylinositol (GPI)-anchor biosynthesis - Anas platyrhynchos (mallard)
KEGG pathway apla00563
Organism: Anas platyrhynchos (mallard) (Eukaryotes > Animals > Birds > Anseriformes)
Projected from a reference pathway through KEGG orthologs, so not all of it need apply to this organism.
Class: Metabolism > Glycan biosynthesis and metabolism

Cell surface proteins can be attached to the cell membrane via the glycolipid structure called glycosylphosphatidylinositol (GPI) anchor. Hundreds of GPI-anchored proteins have been identified in many eukaryotes ranging from protozoa and fungi to mammals. All protein-linked GPI anchors share a common core structure, characterized by the substructure Man (a1-4) GlcN (a1-6) myo-inositol-1P-lipid. Biosynthesis of GPI anchors proceeds in three stages: (i) preassembly of a GPI precursor in the ER membrane, (ii) attachment of the GPI to the C-terminus of a newly synthesized protein in the lumen of the ER, and (iii) lipid remodeling and/or carbohydrate side-chain modifications in the ER and the Golgi. Defects of GPI anchor biosynthesis gene result in a genetic disorder, paroxysmal nocturnal hemoglobinuria.

## GPI-anchor biosynthesis, core oligosaccharide (module M00065, complete in this genome)
1) 1-Phosphatidyl-D-myo-inositol => (GlcNAc)1 (Ino-P)1. UDP-N-acetyl-D-glucosamine + 1-Phosphatidyl-D-myo-inositol <=> UDP + G00143 (R05916, EC 2.4.1.198). Catalysed by phosphatidylinositol N-acetylglucosaminyltransferase subunit A: PIGA (101792304); phosphatidylinositol N-acetylglucosaminyltransferase subunit H: PIGH (101796945); phosphatidylinositol N-acetylglucosaminyltransferase subunit C: PIGC (101801681); phosphatidylinositol N-acetylglucosaminyltransferase subunit Q: PIGQ (101795682); phosphatidylinositol N-acetylglucosaminyltransferase subunit P: PIGP (101793329); dolichol phosphate-mannose biosynthesis regulatory protein: DPM2 (106016560); phosphatidylinositol N-acetylglucosaminyltransferase subunit Y: PIGY (101795072).
2) (GlcNAc)1 (Ino-P)1 => (GlcN)1 (Ino-P)1. G00143 + H2O <=> G00144 + Acetate (R05917, EC 3.5.1.89). Catalysed by N-acetylglucosaminylphosphatidylinositol deacetylase: PIGL (101805021).
3) (GlcN)1 (Ino-P)1 => (GlcN)1 (Ino(acyl)-P)1. G00144 + Palmitoyl-CoA <=> G00145 + CoA (R05918, EC 2.3.-.-). Catalysed by glucosaminylphosphatidylinositol acyltransferase: PIGW (101805446).
4) (GlcN)1 (Ino(acyl)-P)1 => (GlcN)1 (Ino(acyl)-P)1 (Man)1. Dolichyl phosphate D-mannose + G00145 <=> Dolichyl phosphate + G00146 (R05919, EC 2.4.1.-). Catalysed by GPI mannosyltransferase 1 subunit M: PIGM (101794258); GPI mannosyltransferase 1 subunit X: PIGX (101798769).
5) (GlcN)1 (Ino(acyl)-P)1 (Man)1 <=> (GlcN)1 (Ino(acyl)-P)1 (Man)2. G00146 + Dolichyl phosphate D-mannose <=> G13128 + Dolichyl phosphate (R12350, EC 2.4.1.-). Catalysed by GPI mannosyltransferase 2: PIGV (101799972).
6) (GlcN)1 (Ino(acyl)-P)1 (Man)2 <=> (GlcN)1 (Ino(acyl)-P)1 (Man)2 (EtN)1 (P)1. G13128 + Phosphatidylethanolamine <=> G00148 + 1,2-Diacyl-sn-glycerol (R12351, EC 2.7.-.-). Catalysed by GPI ethanolamine phosphate transferase 1: PIGN (101796944).
7) (GlcN)1 (Ino(acyl)-P)1 (Man)2 (EtN)1 (P)1 => (GlcN)1 (Ino(acyl)-P)1 (Man)3 (EtN)1 (P)1. Dolichyl phosphate D-mannose + G00148 <=> Dolichyl phosphate + G00149 (R05922, EC 2.4.1.-). Catalysed by GPI mannosyltransferase 3: PIGB (101802789).
8) (GlcN)1 (Ino(acyl)-P)1 (Man)3 (EtN)1 (P)1 => (GlcN)1 (Ino(acyl)-P)1 (Man)3 (EtN)2 (P)2. Phosphatidylethanolamine + G00149 <=> 1,2-Diacyl-sn-glycerol + G13044 (R08107, EC 2.7.-.-). Catalysed by GPI ethanolamine phosphate transferase 2/3 subunit F: PIGF (113839625); GPI ethanolamine phosphate transferase 3 subunit O: PIGO (101802300).
9) (GlcN)1 (Ino(acyl)-P)1 (Man)3 (EtN)2 (P)2 => (GlcN)1 (Ino(acyl)-P)1 (Man)3 (EtN)3 (P)3. Phosphatidylethanolamine + G13044 <=> 1,2-Diacyl-sn-glycerol + G13152 (R12702, EC 2.7.-.-). Catalysed by GPI ethanolamine phosphate transferase 2/3 subunit F: PIGF; ethanolamine phosphate transferase 2 subunit G: PIGG (101791728).

## GPI-anchor remodeling (module M00983, partly present)
1) C22970 => C22971. C22970 + H2O <=> C22971 + Hexadecanoic acid (R13398, EC 3.-.-.-). Catalysed by GPI inositol-deacylase: PGAP1 (101804273).
2) C22971 => C22963. C22971 + H2O <=> C22963 + Ethanolamine phosphate (R13399, EC 3.1.-.-). Catalysed by ethanolamine phosphate phosphodiesterase: MPPE1 (101803820).
3) C22963 => C22964. Reaction R13394. No gene is listed for this step.
4) C22964 => C22965. C22964 + Stearoyl-CoA <=> C22965 + CoA (R13396, EC 2.3.1.-). Catalysed by post-GPI attachment to proteins factor 2: PGAP2 (119716881).

## Further reactions
(GlcN)1 (Ino-P)1 => 6-(alpha-D-glucosaminyl)-1D-myo-inositol. G00144 + H2O <=> 6-(alpha-D-glucosaminyl)-1D-myo-inositol + Phosphatidate (R06623, EC 3.1.4.50). Catalysed by glycosylphosphatidylinositol phospholipase D: GPLD1 (101792700).
Dolichyl phosphate D-mannose + (GlcN)1 (Ino(acyl)-P)1 (Man)3 (EtN)1 (P)1 => (GlcN)1 (Ino(acyl)-P)1 (Man)4 (EtN)1 (P)1. Dolichyl phosphate D-mannose + G00149 <=> Dolichyl phosphate + G00140 (R07129, EC 2.4.1.-). Catalysed by GPI mannosyltransferase 4: PIGZ (101797648).
(GlcN)1 (Ino(acyl)-P)1 (Man)4 (EtN)1 (P)1 + Phosphatidylethanolamine => (GlcN)1 (Ino(acyl)-P)1 (Man)4 (EtN)2 (P)2. Phosphatidylethanolamine + G00140 <=> 1,2-Diacyl-sn-glycerol + G00141 (R05923, EC 2.7.-.-). Catalysed by GPI ethanolamine phosphate transferase 2/3 subunit F: PIGF; GPI ethanolamine phosphate transferase 3 subunit O: PIGO.
(GlcN)1 (Ino(acyl)-P)1 (Man)4 (EtN)2 (P)2 + Phosphatidylethanolamine => (GlcN)1 (Ino(acyl)-P)1 (Man)4 (EtN)3 (P)3. Phosphatidylethanolamine + G00141 <=> 1,2-Diacyl-sn-glycerol + G00151 (R05924, EC 2.7.-.-). Catalysed by GPI ethanolamine phosphate transferase 2/3 subunit F: PIGF; ethanolamine phosphate transferase 2 subunit G: PIGG.
C22972 => Hexadecanoic acid + C22966. C22972 + H2O <=> C22966 + Hexadecanoic acid (R12687, EC 3.-.-.-). Catalysed by GPI inositol-deacylase: PGAP1.

## Other genes on the map
PIGK (101792943): GPI-anchor transamidase isoform X1 [K05290]
PIGS (101796967): GPI transamidase component PIG-S [K05291]
PIGT (101797071): GPI transamidase component PIG-T [K05292]
PIGU (101791217): phosphatidylinositol glycan anchor biosynthesis class U protein [K05293]

## Modules complete in this genome
GPI-anchor biosynthesis, core oligosaccharide (M00065)
